MapMan bin: Cytoskeleton organisation > plastid movement > actin stability co-factor (PMIR)
Species: Tripterygium wilfordii
Database: MapMan bin assignment (PLAZA 5.0)
Identifier: 20.5.5
Parent bin: Cytoskeleton organisation > plastid movement

Genes assigned to this bin (2):
- TWI34G1004
- TWI63G0175
